Organism: Amycolatopsis pretoriensis. Proteins placed by automatic annotation (unreviewed entries).

Sub-pathway: chorismate from D-erythrose 4-phosphate and phosphoenolpyruvate
Step 1 of 7: 3-deoxy-7-phosphoheptulonate synthase (EC 2.5.1.54). Genes: SAMN05421837_107264 (A0A1H5R758), SAMN05421837_107110 (A0A1H5R791), SAMN05421837_114109 (A0A1H5RGY1)
  D-erythrose 4-phosphate + phosphoenolpyruvate + H2O = 7-phospho-2-dehydro-3-deoxy-D-arabino-heptonate + phosphate [RHEA:14717]
Step 2 of 7: 3-dehydroquinate synthase (EC 4.2.3.4). Genes: aroB (SAMN05421837_107657, A0A1H5RBK5)
  7-phospho-2-dehydro-3-deoxy-D-arabino-heptonate = 3-dehydroquinate + phosphate [RHEA:21968]
Step 3 of 7: 3-dehydroquinate dehydratase (EC 4.2.1.10). Genes: aroQ (SAMN05421837_107658, A0A1H5R999)
  3-dehydroquinate = 3-dehydroshikimate + H2O [RHEA:21096]
Step 4 of 7: shikimate dehydrogenase (NADP(+)) (EC 1.1.1.25). Genes: aroE (SAMN05421837_101742, A0A1H5Q4Y9)
  shikimate + NADP(+) = 3-dehydroshikimate + NADPH + H(+) [RHEA:17737]
Step 5 of 7: shikimate kinase (EC 2.7.1.71). Genes: aroK (SAMN05421837_107656, A0A1H5R9F7)
  shikimate + ATP = 3-phosphoshikimate + ADP + H(+) [RHEA:13121]
Step 6 of 7: 3-phosphoshikimate 1-carboxyvinyltransferase (EC 2.5.1.19). Genes: aroA (SAMN05421837_103334, A0A1H5QJW4)
  3-phosphoshikimate + phosphoenolpyruvate = 5-O-(1-carboxyvinyl)-3-phosphoshikimate + phosphate [RHEA:21256]
Step 7 of 7: chorismate synthase (EC 4.2.3.5). Genes: aroC (SAMN05421837_107655, A0A1H5R996)
  5-O-(1-carboxyvinyl)-3-phosphoshikimate = chorismate + phosphate [RHEA:21020]

Pathway: chorismate biosynthesis (metabolic intermediate biosynthesis) in Amycolatopsis pretoriensis.
